Lactococcus lactis 1064-C11: enzymatic reactions outside pathways, EC 4.3

Source: Lactococcus_lactis_1064_C11_PGDB

Reactions:
- L-threonine => 2-oxobutanoate + ammonium (EC 4.3.1.19; THREDEHYD-RXN)
   enzyme: L-threonine dehydratase biosynthetic IlvA, encoded by ilvA (PPHIGDPK_01516)
   enzyme: L-serine dehydratase, alpha chain, encoded by sdhA (PPHIGDPK_01976)
   enzyme: L-serine dehydratase, beta chain, encoded by sdhB (PPHIGDPK_01977)
- 5'-phosphoribosyl-4-(N-succinocarboxamide)-5-aminoimidazole <=> fumarate + 5-amino-1-(5-phospho-D-ribosyl)imidazole-4-carboxamide (EC 4.3.2.2; AICARSYN-RXN)
   enzyme: Adenylosuccinate lyase, encoded by purB (PPHIGDPK_00455)
- 2-amino-2'-deoxy-N6-[(2S)-succino]adenylate => dZMP + fumarate (EC 4.3.2.2; RXN-22497)
   enzyme: Adenylosuccinate lyase, encoded by purB (PPHIGDPK_00455)
- L-serine => pyruvate + ammonium (EC 4.3.1.17; 4.3.1.17-RXN)
   enzyme: L-serine dehydratase, alpha chain, encoded by sdhA (PPHIGDPK_01976)
   enzyme: L-serine dehydratase, beta chain, encoded by sdhB (PPHIGDPK_01977)
- canavaninosuccinate <=> L-canavanine + fumarate (EC 4.3.2.1; RXN-22)
   enzyme: Argininosuccinate lyase, encoded by argH (PPHIGDPK_01224)
